Organism: Marinobacter panjinensis. Proteins placed by automatic annotation (unreviewed entries).

Sub-pathway: carbamoyl phosphate from L-arginine
Step 1 of 2: arginine deiminase (EC 3.5.3.6). Genes: arcA (FDP08_09285, A0A4U6R483)
  L-arginine + H2O = L-citrulline + NH4(+) [RHEA:19597]

Pathway: L-arginine degradation via ADI pathway (amino-acid degradation) in Marinobacter panjinensis.
